Pathway: Valine, leucine and isoleucine biosynthesis - Drosophila melanogaster (fruit fly)
KEGG pathway dme00290
Organism: Drosophila melanogaster (fruit fly) (Eukaryotes > Animals > Insects > Diptera)
Projected from a reference pathway through KEGG orthologs, so not all of it need apply to this organism.
Class: Metabolism > Amino acid metabolism

Reactions:
* 3-Methyl-2-oxobutanoic acid => L-Valine. L-Valine + 2-Oxoglutarate <=> 3-Methyl-2-oxobutanoic acid + L-Glutamate (R01214, EC 2.6.1.42). Catalysed by branched-chain amino acid aminotransferase: Bcat (Dmel_CG1673).
* (S)-3-Methyl-2-oxopentanoic acid => L-Isoleucine. L-Isoleucine + 2-Oxoglutarate <=> (S)-3-Methyl-2-oxopentanoic acid + L-Glutamate (R02199, EC 2.6.1.42). Catalysed by branched-chain amino acid aminotransferase: Bcat.
* L-Threonine => 2-Oxobutanoate. L-Threonine <=> 2-Oxobutanoate + Ammonia (R00996, EC 4.3.1.19). Catalysed by threonine dehydratase: Srr (Dmel_CG8129).
* L-Leucine <=> 4-Methyl-2-oxopentanoate. L-Leucine + 2-Oxoglutarate <=> 4-Methyl-2-oxopentanoate + L-Glutamate (R01090, EC 2.6.1.42). Catalysed by branched-chain amino acid aminotransferase: Bcat.

Compounds on the reference map, across all species:
Pyruvate; Acetyl-CoA; 2-Oxobutanoate; L-Leucine; 3-Methyl-2-oxobutanoic acid; L-Valine; L-Threonine; 4-Methyl-2-oxopentanoate; L-Isoleucine; (S)-3-Methyl-2-oxopentanoic acid; 2-Methylmaleate; alpha-Isopropylmalate; (R)-2-Methylmalate; 2-Isopropylmaleate; 3-Hydroxy-3-methyl-2-oxobutanoic acid; (2S)-2-Isopropyl-3-oxosuccinate; (R)-2,3-Dihydroxy-3-methylbutanoate; (2R,3S)-3-Isopropylmalate; (S)-2-Aceto-2-hydroxybutanoate; (R)-2,3-Dihydroxy-3-methylpentanoate; (S)-2-Acetolactate; D-erythro-3-Methylmalate; (R)-3-Hydroxy-3-methyl-2-oxopentanoate

Related pathways:
* Glycine, serine and threonine metabolism; Valine, leucine and isoleucine degradation; Pyruvate metabolism

References:
* Xu H et al. Isoleucine biosynthesis in Leptospira interrogans serotype lai strain 56601 proceeds via a threonine-independent pathway. J Bacteriol 186:5400-9 (2004) doi:10.1128/JB.186.16.5400-5409.2004
